Selenocysteinyl-tRNA(Sec) biosynthesis in Cavenderia fasciculata

Class: Aminoacyl-tRNA biosynthesis. Proteins placed by automatic annotation (unreviewed entries).

Sub-pathway: selenocysteinyl-tRNA(Sec) from L-seryl-tRNA(Sec) (archaeal/eukaryal route)
Step 2 of 2: O-phospho-L-seryl-tRNA(Sec):L-selenocysteinyl-tRNA synthase (EC 2.9.1.2). Genes: sepsecs (DFA_01728, F4PUC7)
  O-phospho-L-seryl-tRNA(Sec) + selenophosphate + H2O = L-selenocysteinyl-tRNA(Sec) + 2 phosphate [RHEA:25041]
